Acetyl-CoA biosynthesis in Microbotryum silenes-dioicae

Class: Metabolic intermediate biosynthesis. Proteins placed by automatic annotation (unreviewed entries).

Sub-pathway: acetyl-CoA from acetate
Step 1 of 2: acetate kinase (EC 2.7.2.1). Genes: BQ5605_C010g05976 (BQ5605_C010G05976, A0A2X0NU47)
  acetate + ATP = acetyl phosphate + ADP [RHEA:11352]
